A KEGG organism pathway
Organism: Natronosporangium hydrolyticum (Prokaryotes > Bacteria > Actinomycetota > Natronosporangium)
Derived from the reference map by orthology, which does not show that the pathway is active here.
Only part of this genome's gene assignments is listed here.

Reaction sequence 1
1. Propanoyl-CoA => (S)-Methylmalonyl-CoA. ATP + Propanoyl-CoA + HCO3- <=> ADP + Orthophosphate + (S)-Methylmalonyl-CoA (R01859, EC 6.4.1.3). Catalysed by propionyl-CoA carboxylase alpha subunit: JQS43_24215; acetyl-CoA/propionyl-CoA/long-chain acyl-CoA carboxylase, biotin carboxylase, biotin carboxyl carrier protein: JQS43_02545, JQS43_06245; acetyl-CoA/propionyl-CoA carboxylase carboxyl transferase subunit: JQS43_17070; propionyl-CoA/long-chain acyl-CoA carboxylase carboxyl transferase subunit: JQS43_02585.
2. (S)-Methylmalonyl-CoA <=> (R)-Methylmalonyl-CoA. (R)-Methylmalonyl-CoA <=> (S)-Methylmalonyl-CoA (R02765, EC 5.1.99.1). Catalysed by methylmalonyl-CoA/ethylmalonyl-CoA epimerase: mce (JQS43_06155).
3. (R)-Methylmalonyl-CoA <=> Succinyl-CoA (R00833, EC 5.4.99.2). Catalysed by methylmalonyl-CoA mutase, N-terminal domain: JQS43_03815.

Further reactions
* Propenoyl-CoA <=> 3-Hydroxypropionyl-CoA. 3-Hydroxypropionyl-CoA <=> Propenoyl-CoA + H2O (R03045, EC 4.2.1.17). Catalysed by enoyl-CoA hydratase: JQS43_06445, JQS43_09110.
* (Z)-But-2-ene-1,2,3-tricarboxylate <=> (2S,3R)-3-Hydroxybutane-1,2,3-tricarboxylate. (2S,3R)-3-Hydroxybutane-1,2,3-tricarboxylate <=> (Z)-But-2-ene-1,2,3-tricarboxylate + H2O (R04425, EC 4.2.1.99). Catalysed by aconitate hydratase A / 2-methylisocitrate dehydratase: JQS43_09530.
* (2S,3R)-3-Hydroxybutane-1,2,3-tricarboxylate <=> Succinate. (2S,3R)-3-Hydroxybutane-1,2,3-tricarboxylate <=> Pyruvate + Succinate (R00409, EC 4.1.3.30). Catalysed by isocitrate/methylisocitrate lyase: aceA (JQS43_15395).
* Propanoyl-CoA <=> Propionyladenylate. Propionyladenylate + CoA <=> AMP + Propanoyl-CoA (R00926, EC 6.2.1.1). Catalysed by acetyl-CoA synthetase: acs (JQS43_22930).
* Propionyladenylate <=> Propanoate. ATP + Propanoate <=> Diphosphate + Propionyladenylate (R01354, EC 6.2.1.1). Catalysed by acetyl-CoA synthetase: acs.
* Propanoate <=> Propanoyl-CoA. ATP + Propanoate + CoA <=> ADP + Orthophosphate + Propanoyl-CoA (R00920, EC 6.2.1.13). Catalysed by acetate---CoA ligase (ADP-forming): JQS43_04705.
* Propanoyl phosphate <=> Propanoyl-CoA. Propanoyl-CoA + Orthophosphate <=> Propanoyl phosphate + CoA (R00921, EC 2.3.1.8). Catalysed by phosphate acetyltransferase: pta (JQS43_20855).
* Thiamin diphosphate + 2-Oxobutanoate => 2-(alpha-Hydroxypropyl)thiamine diphosphate. 2-Oxobutanoate + Thiamin diphosphate <=> 2-(alpha-Hydroxypropyl)thiamine diphosphate + CO2 (R10996, EC 1.2.4.4). Catalysed by 2-oxoisovalerate dehydrogenase E1 component subunit alpha: pdhA (JQS43_25295); 2-oxoisovalerate dehydrogenase E1 component subunit beta: JQS43_25300.
* 2-(alpha-Hydroxypropyl)thiamine diphosphate + Enzyme N6-(lipoyl)lysine <=> Enzyme N6-(S-propyldihydrolipoyl)lysine + Thiamin diphosphate (R10997, EC 1.2.4.4). Catalysed by 2-oxoisovalerate dehydrogenase E1 component subunit alpha: pdhA; 2-oxoisovalerate dehydrogenase E1 component subunit beta: JQS43_25300.
* Enzyme N6-(S-propyldihydrolipoyl)lysine => Enzyme N6-(dihydrolipoyl)lysine + Propanoyl-CoA. Propanoyl-CoA + Enzyme N6-(dihydrolipoyl)lysine <=> CoA + Enzyme N6-(S-propyldihydrolipoyl)lysine (R10998, EC 2.3.1.168). Catalysed by 2-oxoisovalerate dehydrogenase E2 component (dihydrolipoyl transacylase): JQS43_25305.
* Enzyme N6-(dihydrolipoyl)lysine => Enzyme N6-(lipoyl)lysine. Enzyme N6-(dihydrolipoyl)lysine + NAD+ <=> Enzyme N6-(lipoyl)lysine + NADH + H+ (R07618, EC 1.8.1.4). Catalysed by dihydrolipoyl dehydrogenase: lpdA (JQS43_07820).
* Propanoate <=> Propanoyl phosphate. ATP + Propanoate <=> ADP + Propanoyl phosphate (R01353, EC 2.7.2.1). Catalysed by acetate kinase: JQS43_16380.
* Acetyl-CoA => Malonyl-CoA. ATP + Acetyl-CoA + HCO3- <=> ADP + Orthophosphate + Malonyl-CoA (R00742, EC 6.4.1.2). Catalysed by acetyl-CoA carboxylase, biotin carboxylase subunit: JQS43_08670; acetyl-CoA carboxylase biotin carboxyl carrier protein: accB (JQS43_08665); acetyl-CoA/propionyl-CoA/long-chain acyl-CoA carboxylase, biotin carboxylase, biotin carboxyl carrier protein: JQS43_02545, JQS43_06245; acetyl-CoA/propionyl-CoA carboxylase carboxyl transferase subunit: JQS43_17070.
* Succinate <=> Succinyl-CoA. ATP + Succinate + CoA <=> ADP + Orthophosphate + Succinyl-CoA (R00405, EC 6.2.1.5). Catalysed by succinyl-CoA synthetase alpha subunit: sucD (JQS43_04500); succinyl-CoA synthetase beta subunit: sucC (JQS43_04495).

Name of this pathway: Propanoate metabolism - Natronosporangium hydrolyticum
KEGG pathway nhy00640
Class: Metabolism > Carbohydrate metabolism
